Pathway: One carbon pool by folate - Psychrobacillus psychrotolerans
KEGG pathway ppst00670
Organism: Psychrobacillus psychrotolerans (Prokaryotes > Bacteria > Bacilli > Psychrobacillus)
The steps and any description are KEGG's general ones. This genome's genes are matched to them by orthology.
Only part of this genome's gene assignments is listed here.
Class: Metabolism > Metabolism of cofactors and vitamins

[Reactions]
- L-Methionine => S-Adenosyl-L-methionine. Orthophosphate + Diphosphate + S-Adenosyl-L-methionine <=> ATP + L-Methionine + H2O (R00177, EC 2.5.1.6). Catalysed by S-adenosylmethionine synthetase: metK (ACN6MU_09405).
- Tetrahydrofolate <=> 5,10-Methylenetetrahydrofolate. [Protein]-S8-aminomethyldihydrolipoyllysine + Tetrahydrofolate <=> Dihydrolipoylprotein + 5,10-Methylenetetrahydrofolate + Ammonia (R04125, EC 2.1.2.10). Catalysed by glycine cleavage system T protein (aminomethyltransferase): gcvT (ACN6MU_07285).
- 5,10-Methenyltetrahydrofolate => Folinic acid. Folinic acid <=> 5,10-Methenyltetrahydrofolate + H2O (R02300, EC 2.1.2.10). Catalysed by glycine cleavage system T protein (aminomethyltransferase): gcvT.
- 10-Formyltetrahydrofolate => Tetrahydrofolate. 10-Formyltetrahydrofolate + H2O <=> Formate + Tetrahydrofolate (R00944, EC 3.5.1.10). Catalysed by formyltetrahydrofolate deformylase: purU (ACN6MU_18685).

[Other genes on the map]
- lpdA (ACN6MU_07105): dihydrolipoyl dehydrogenase [K00382; EC 1.8.1.4]
